(R)-mevalonate biosynthesis in Agelaius phoeniceus

Class: Metabolic intermediate biosynthesis. Proteins placed by automatic annotation (unreviewed entries).

Sub-pathway: (R)-mevalonate from acetyl-CoA
Step 2 of 3: hydroxymethylglutaryl-CoA synthase (EC 2.3.3.10). Genes: Hmgcs1 (AGEPHO_R00607, A0A7K7JIZ2), Hmgcs2 (AGEPHO_R01073, A0A7K7JVF4)
  acetoacetyl-CoA + acetyl-CoA + H2O = (3S)-3-hydroxy-3-methylglutaryl-CoA + CoA + H(+) [RHEA:10188]
Step 3 of 3: hydroxymethylglutaryl-CoA reductase (NADPH) (EC 1.1.1.34). Genes: Hmgcr (AGEPHO_R04711, A0A7K7JHG1)
  (R)-mevalonate + 2 NADP(+) + CoA = (3S)-3-hydroxy-3-methylglutaryl-CoA + 2 NADPH + 2 H(+) [RHEA:15989]
